A KEGG organism pathway
Organism: Christiangramia forsetii (Prokaryotes > Bacteria > Bacteroidota > Christiangramia)
The steps and any description are KEGG's general ones. This genome's genes are matched to them by orthology.

## Genes
  rpoD (GFO_0379): RNA polymerase sigma-70 factor [K03086]
  rpoN (GFO_0094): RNA polymerase sigma-54 factor [K03092]

The pathway described above: Flagellar assembly - Christiangramia forsetii
KEGG pathway gfo02040
Class: Cellular Processes > Cell motility
